L-threonine biosynthesis in Gluconacetobacter aggeris

Class: Amino-acid biosynthesis. Proteins placed by automatic annotation (unreviewed entries).

Sub-pathway: L-threonine from L-aspartate
Step 1 of 5: aspartate kinase (EC 2.7.2.4). Genes: HLH36_09760 (A0A7W4IT82)
  L-aspartate + ATP = 4-phospho-L-aspartate + ADP [RHEA:23776]
Step 2 of 5: aspartate-semialdehyde dehydrogenase (EC 1.2.1.11). Genes: asd (HLH36_01590, A0A7W4IQE9)
  L-aspartate 4-semialdehyde + phosphate + NADP(+) = 4-phospho-L-aspartate + NADPH + H(+) [RHEA:24284]
Step 4 of 5: homoserine kinase (EC 2.7.1.39). Genes: thrB (HLH36_13645, A0A7W4IUM9)
  L-homoserine + ATP = O-phospho-L-homoserine + ADP + H(+) [RHEA:13985]
Step 5 of 5: threonine synthase (EC 4.2.3.1). Genes: HLH36_05655 (A0A7W4IRQ0)
  O-phospho-L-homoserine + H2O = L-threonine + phosphate [RHEA:10840]

Not placed at a step:
Other members. Genes: HLH36_18975 (A0A7W4IWJ9)
